A KEGG organism pathway
Organism: Gimesia panareensis (Prokaryotes > Bacteria > Planctomycetota > Gimesia)
The steps and any description are KEGG's general ones. This genome's genes are matched to them by orthology.

## Reaction sequence 1
(1) L-Glutamate => L-Glutamyl 5-phosphate. ATP + L-Glutamate <=> ADP + L-Glutamyl 5-phosphate (R00239, EC 2.7.2.11). Catalysed by glutamate 5-kinase: proB (Pan110_55270).
(2) L-Glutamyl 5-phosphate => L-Glutamate 5-semialdehyde. L-Glutamate 5-semialdehyde + Orthophosphate + NADP+ <=> L-Glutamyl 5-phosphate + NADPH + H+ (R03313, EC 1.2.1.41). Catalysed by glutamate-5-semialdehyde dehydrogenase: proA_1 (Pan110_12750).
(3) L-Glutamate 5-semialdehyde <=> (S)-1-Pyrroline-5-carboxylate. L-Glutamate 5-semialdehyde <=> (S)-1-Pyrroline-5-carboxylate + H2O (R03314). Non-enzymatic.
(4) (S)-1-Pyrroline-5-carboxylate <=> L-Proline. L-Proline + NADP+ <=> (S)-1-Pyrroline-5-carboxylate + NADPH + H+ (R01251, EC 1.5.1.2). Catalysed by pyrroline-5-carboxylate reductase: proC (Pan110_05280).

## Reaction sequence 2
(1) L-Proline => (S)-1-Pyrroline-5-carboxylate. L-Proline + Quinone <=> (S)-1-Pyrroline-5-carboxylate + Hydroquinone (R01253, EC 1.5.5.2). Catalysed by RHH-type transcriptional regulator, proline utilization regulon repressor / proline dehydrogenase / delta 1-pyrroline-5-carboxylate dehydrogenase: rocA (Pan110_13040).
(2) (S)-1-Pyrroline-5-carboxylate <=> L-Glutamate 5-semialdehyde. L-Glutamate 5-semialdehyde <=> (S)-1-Pyrroline-5-carboxylate + H2O (R03314). Non-enzymatic.
(3) L-Glutamate 5-semialdehyde => L-Glutamate. L-Glutamate 5-semialdehyde + NADP+ + H2O <=> L-Glutamate + NADPH + H+ (R13148, EC 1.2.1.88). Catalysed by RHH-type transcriptional regulator, proline utilization regulon repressor / proline dehydrogenase / delta 1-pyrroline-5-carboxylate dehydrogenase: rocA.

## Reaction sequence 3 (genes listed for only part of it)
(1) L-Arginine => Agmatine. L-Arginine <=> Agmatine + CO2 (R00566, EC 4.1.1.19). Catalysed by arginine decarboxylase: speA (Pan110_53360).
(2) Agmatine => Putrescine. Reaction R01157. No gene is listed for this step.
(3) New starting compound: S-Adenosyl-L-methionine => S-Adenosylmethioninamine. S-Adenosyl-L-methionine + H+ <=> S-Adenosylmethioninamine + CO2 (R00178, EC 4.1.1.50). Catalysed by S-adenosylmethionine decarboxylase: speH (Pan110_27350).
(4) S-Adenosylmethioninamine + Putrescine => Spermidine. Reaction R01920. No gene is listed for this step.

## Further reactions
  N4-Acetylaminobutanal => 4-Acetamidobutanoate. N4-Acetylaminobutanal + NAD+ + H2O <=> 4-Acetamidobutanoate + NADH + H+ (R05050, EC 1.2.1.3). Catalysed by aldehyde dehydrogenase (NAD+): betB_2 (Pan110_30510), feaB (Pan110_37960).
  (S)-1-Pyrroline-5-carboxylate <=> L-Proline. L-Proline + NAD+ <=> (S)-1-Pyrroline-5-carboxylate + NADH + H+ (R01248, EC 1.5.1.2). Catalysed by pyrroline-5-carboxylate reductase: proC.
  L-Arginine => L-Ornithine. L-Arginine + 2 H2O <=> L-Ornithine + CO2 + 2 Ammonia (R13308, EC 3.5.3.27). Catalysed by arginine dihydrolase: Pan110_44570.
  4-Guanidinobutanamide => 4-Guanidinobutanoate. 4-Guanidinobutanamide + H2O <=> 4-Guanidinobutanoate + Ammonia (R03180, EC 3.5.1.4). Catalysed by amidase: fmdA (Pan110_31090).
  Agmatine => N-Carbamoylputrescine. Agmatine + H2O <=> N-Carbamoylputrescine + Ammonia (R01416, EC 3.5.3.12). Catalysed by agmatine deiminase: aguA (Pan110_52000).
  N-Carbamoylputrescine => Putrescine. N-Carbamoylputrescine + H2O <=> Putrescine + CO2 + Ammonia (R01152, EC 3.5.1.53). Catalysed by N-carbamoylputrescine amidase: Pan110_51990.
  4-Aminobutyraldehyde => 4-Aminobutanoate. 4-Aminobutyraldehyde + NADP+ + H2O <=> 4-Aminobutanoate + NADPH + H+ (R01986, EC 1.2.1.3). Catalysed by aldehyde dehydrogenase (NAD+): betB_2, feaB.
  4-Aminobutyraldehyde => 4-Aminobutanoate. 4-Aminobutyraldehyde + NAD+ + H2O <=> 4-Aminobutanoate + NADH + H+ (R02549, EC 1.2.1.3). Catalysed by aldehyde dehydrogenase (NAD+): betB_2, feaB.
  Creatinine <=> Creatine. Creatinine + H2O <=> Creatine (R01884, EC 3.5.2.10). Catalysed by creatinine amidohydrolase: crnA_1 (Pan110_16970), crnA_2 (Pan110_17490), crnA_3 (Pan110_33520), crnA_4 (Pan110_55810).
  Creatinine => N-Methylhydantoin. Creatinine + H2O <=> N-Methylhydantoin + Ammonia (R02922, EC 3.5.4.21). Catalysed by cytosine/creatinine deaminase: tadA_1 (Pan110_29810).
  L-Glutamate 5-semialdehyde => L-Glutamate. L-Glutamate 5-semialdehyde + NAD+ + H2O <=> L-Glutamate + NADH + H+ (R00245, EC 1.2.1.88). Catalysed by RHH-type transcriptional regulator, proline utilization regulon repressor / proline dehydrogenase / delta 1-pyrroline-5-carboxylate dehydrogenase: rocA.
  (S)-1-Pyrroline-5-carboxylate => L-Glutamate. (S)-1-Pyrroline-5-carboxylate + NAD+ + 2 H2O <=> L-Glutamate + NADH + H+ (R00707, EC 1.2.1.88). Catalysed by RHH-type transcriptional regulator, proline utilization regulon repressor / proline dehydrogenase / delta 1-pyrroline-5-carboxylate dehydrogenase: rocA.
  L-1-Pyrroline-3-hydroxy-5-carboxylate => Hydroxyproline. Hydroxyproline + NAD+ <=> L-1-Pyrroline-3-hydroxy-5-carboxylate + NADH + H+ (R03291, EC 1.5.1.2). Catalysed by pyrroline-5-carboxylate reductase: proC.
  L-1-Pyrroline-3-hydroxy-5-carboxylate => Hydroxyproline. Hydroxyproline + NADP+ <=> L-1-Pyrroline-3-hydroxy-5-carboxylate + NADPH + H+ (R03293, EC 1.5.1.2). Catalysed by pyrroline-5-carboxylate reductase: proC.
  L-4-Hydroxyglutamate semialdehyde => L-erythro-4-Hydroxyglutamate. L-erythro-4-Hydroxyglutamate + NADH + H+ <=> L-4-Hydroxyglutamate semialdehyde + NAD+ + H2O (R05051, EC 1.2.1.88). Catalysed by RHH-type transcriptional regulator, proline utilization regulon repressor / proline dehydrogenase / delta 1-pyrroline-5-carboxylate dehydrogenase: rocA.
  L-erythro-4-Hydroxyglutamate => (4R)-4-Hydroxy-2-oxoglutarate. L-erythro-4-Hydroxyglutamate + 2-Oxoglutarate <=> (4R)-4-Hydroxy-2-oxoglutarate + L-Glutamate (R05052, EC 2.6.1.1). Catalysed by aspartate aminotransferase: Pan110_38160, Pan110_44760.
  L-1-Pyrroline-3-hydroxy-5-carboxylate => L-erythro-4-Hydroxyglutamate. L-1-Pyrroline-3-hydroxy-5-carboxylate + NAD+ + 2 H2O <=> L-erythro-4-Hydroxyglutamate + NADH + H+ (R04444, EC 1.2.1.88). Catalysed by RHH-type transcriptional regulator, proline utilization regulon repressor / proline dehydrogenase / delta 1-pyrroline-5-carboxylate dehydrogenase: rocA.
  L-1-Pyrroline-3-hydroxy-5-carboxylate => L-erythro-4-Hydroxyglutamate. L-1-Pyrroline-3-hydroxy-5-carboxylate + NADP+ + 2 H2O <=> L-erythro-4-Hydroxyglutamate + NADPH + H+ (R04445, EC 1.2.1.88). Catalysed by RHH-type transcriptional regulator, proline utilization regulon repressor / proline dehydrogenase / delta 1-pyrroline-5-carboxylate dehydrogenase: rocA.
  Peptide => L-Proline. Peptide + H2O <=> L-Proline + Peptide (R00135, EC 3.4.11.5). Catalysed by proline iminopeptidase: pip (Pan110_36070).

The pathway described above: Arginine and proline metabolism - Gimesia panareensis
KEGG pathway gpn00330
Class: Metabolism > Amino acid metabolism

## Modules complete in this genome
  Proline biosynthesis, glutamate => proline (M00015)
  Proline degradation, proline => glutamate (M00970)
